Organism: Pseudidiomarina gelatinasegens. Proteins placed by automatic annotation (unreviewed entries).

Sub-pathway: CoA from (R)-pantothenate
Step 1 of 5: pantothenate kinase (EC 2.7.1.33). Genes: coaX (EGC76_05985, A0A443Z598)
  (R)-pantothenate + ATP = (R)-4'-phosphopantothenate + ADP + H(+) [RHEA:16373]
Step 3 of 5: phosphopantothenoylcysteine decarboxylase (EC 4.1.1.36); phosphopantothenate--cysteine ligase (CTP) (EC 6.3.2.5). Genes: coaBC (EGC76_07050, A0A443Z437)
  N-[(R)-4-phosphopantothenoyl]-L-cysteine + H(+) = (R)-4'-phosphopantetheine + CO2 [RHEA:16793]
  (R)-4'-phosphopantothenate + L-cysteine + CTP = N-[(R)-4-phosphopantothenoyl]-L-cysteine + CMP + diphosphate + H(+) [RHEA:19397]
Step 4 of 5: pantetheine-phosphate adenylyltransferase (EC 2.7.7.3). Genes: coaD (EGC76_06890, A0A451GE84)
  (R)-4'-phosphopantetheine + ATP + H(+) = 3'-dephospho-CoA + diphosphate [RHEA:19801]
Step 5 of 5: dephospho-CoA kinase (EC 2.7.1.24). Genes: coaE (EGC76_06130, A0A451GEG6)
  3'-dephospho-CoA + ATP = ADP + CoA + H(+) [RHEA:18245]

Pathway: coenzyme A biosynthesis (cofactor biosynthesis) in Pseudidiomarina gelatinasegens.
